Organism: Exiguobacterium oxidotolerans. Proteins placed by automatic annotation (unreviewed entries).

Member: cytochrome-c oxidase (EC 7.1.1.9). Genes: ctaD (EXIGUO9Y_30018, A0A653ICK7)
  4 Fe(II)-[cytochrome c] + O2 + 8 H(+)(in) = 4 Fe(III)-[cytochrome c] + 2 H2O + 4 H(+)(out) [RHEA:11436]

Pathway: oxidative phosphorylation (energy metabolism) in Exiguobacterium oxidotolerans.
